Carbon fixation pathways in prokaryotes - Alteromonas ulvae
KEGG pathway auv00720
Organism: Alteromonas ulvae (Prokaryotes > Bacteria > other Gammaproteobacteria > Alteromonas)
Projected from a reference pathway through KEGG orthologs, so not all of it need apply to this organism.
Only part of this genome's gene assignments is listed here.
Class: Metabolism > Energy metabolism

Phosphate acetyltransferase-acetate kinase pathway, acetyl-CoA => acetate (module M00579, complete in this genome)
Step 1: Acetyl-CoA <=> Acetyl phosphate. Acetyl-CoA + Orthophosphate <=> CoA + Acetyl phosphate (R00230, EC 2.3.1.8). Catalysed by phosphate acetyltransferase: pta (ACOJR9_07230).
Step 2: Acetyl phosphate <=> Acetate. ATP + Acetate <=> ADP + Acetyl phosphate (R00315, EC 2.7.2.1). Catalysed by acetate kinase: ACOJR9_07225.

Reductive citrate cycle (Arnon-Buchanan cycle) (module M00173, partly present)
Step 1: Acetyl-CoA => Pyruvate. Reaction R01196 or R10866.
Step 2: Pyruvate => Phosphoenolpyruvate. ATP + Pyruvate + H2O <=> AMP + Phosphoenolpyruvate + Orthophosphate (R00199, EC 2.7.9.2). Catalysed by pyruvate, water dikinase: ppsA (ACOJR9_10775).
Step 3: Phosphoenolpyruvate => Oxaloacetate. Orthophosphate + Oxaloacetate <=> H2O + Phosphoenolpyruvate + CO2 (R00345, EC 4.1.1.31). Catalysed by phosphoenolpyruvate carboxylase: ppc (ACOJR9_16160).
Step 4: Oxaloacetate => (S)-Malate. (S)-Malate + NAD+ <=> Oxaloacetate + NADH + H+ (R00342, EC 1.1.1.37). Catalysed by malate dehydrogenase: mdh (ACOJR9_16170).
Step 5: (S)-Malate <=> Fumarate. (S)-Malate <=> Fumarate + H2O (R01082, EC 4.2.1.2). Catalysed by fumarate hydratase, class I: ACOJR9_09660; fumarate hydratase, class II: ACOJR9_15255.
Step 6: Fumarate <=> Succinate. Quinone + Succinate <=> Hydroquinone + Fumarate (R02164, EC 1.3.5.1). Catalysed by succinate dehydrogenase flavoprotein subunit: sdhA (ACOJR9_09355); succinate dehydrogenase iron-sulfur subunit: ACOJR9_09360; succinate dehydrogenase membrane anchor subunit: sdhD (ACOJR9_09350).
Step 7: Succinate => Succinyl-CoA. ATP + Succinate + CoA <=> ADP + Orthophosphate + Succinyl-CoA (R00405, EC 6.2.1.5). Catalysed by succinyl-CoA synthetase alpha subunit: sucD (ACOJR9_09380); succinyl-CoA synthetase beta subunit: sucC (ACOJR9_09375).
Step 8: Succinyl-CoA => 2-Oxoglutarate. Reaction R01197.
Step 9: 2-Oxoglutarate => Isocitrate. Isocitrate + NADP+ <=> 2-Oxoglutarate + CO2 + NADPH + H+ (R00267, EC 1.1.1.42). Catalysed by isocitrate dehydrogenase: ACOJR9_10735.
Step 10: Isocitrate => cis-Aconitate. Isocitrate <=> cis-Aconitate + H2O (R01900, EC 4.2.1.3). Catalysed by aconitate hydratase 2 / 2-methylisocitrate dehydratase: ACOJR9_03560; aconitate hydratase A / 2-methylisocitrate dehydratase: acnA (ACOJR9_01765).
Step 11: cis-Aconitate => Citrate. Citrate <=> cis-Aconitate + H2O (R01325, EC 4.2.1.3). Catalysed by aconitate hydratase 2 / 2-methylisocitrate dehydratase: ACOJR9_03560; aconitate hydratase A / 2-methylisocitrate dehydratase: acnA.
Step 12: Citrate => (3S)-Citryl-CoA. Reaction R01322.
Step 13: (3S)-Citryl-CoA => Oxaloacetate + Acetyl-CoA. Reaction R00354.

Further reactions
  Acetyl-CoA => Malonyl-CoA. ATP + Acetyl-CoA + HCO3- <=> ADP + Orthophosphate + Malonyl-CoA (R00742, EC 6.4.1.2). Catalysed by acetyl-CoA carboxylase, biotin carboxylase subunit: accC (ACOJR9_18070); acetyl-CoA carboxylase carboxyl transferase subunit alpha: accA (ACOJR9_04865); acetyl-CoA carboxylase carboxyl transferase subunit beta: accD (ACOJR9_12150); acetyl-CoA carboxylase biotin carboxyl carrier protein: accB (ACOJR9_18065).
  Acetoacetyl-CoA => Acetyl-CoA. 2 Acetyl-CoA <=> CoA + Acetoacetyl-CoA (R00238, EC 2.3.1.9). Catalysed by acetyl-CoA C-acetyltransferase: ACOJR9_08310.
  10-Formyltetrahydrofolate => 5,10-Methenyltetrahydrofolate. 5,10-Methenyltetrahydrofolate + H2O <=> 10-Formyltetrahydrofolate + H+ (R01655, EC 3.5.4.9). Catalysed by methylenetetrahydrofolate dehydrogenase (NADP+) / methenyltetrahydrofolate cyclohydrolase: folD (ACOJR9_13065).
  5,10-Methenyltetrahydrofolate => 5,10-Methylenetetrahydrofolate. 5,10-Methylenetetrahydrofolate + NADP+ <=> 5,10-Methenyltetrahydrofolate + NADPH (R01220, EC 1.5.1.5). Catalysed by methylenetetrahydrofolate dehydrogenase (NADP+) / methenyltetrahydrofolate cyclohydrolase: folD.
  5,10-Methylenetetrahydrofolate => 5-Methyltetrahydrofolate. 5-Methyltetrahydrofolate + NAD+ <=> 5,10-Methylenetetrahydrofolate + NADH + H+ (R07168, EC 1.5.1.54). Catalysed by methylenetetrahydrofolate reductase (NADH): metF (ACOJR9_17110).
  Acetate => Acetyl-CoA. ATP + Acetate + CoA <=> AMP + Diphosphate + Acetyl-CoA (R00235, EC 6.2.1.1). Catalysed by acetyl-CoA synthetase: acs (ACOJR9_16285).

Modules complete in this genome
  Phosphate acetyltransferase-acetate kinase pathway, acetyl-CoA => acetate (M00579)
